Isopentenyl diphosphate biosynthesis via DXP pathway in Anaerococcus vaginalis ATCC 51170

Class: Isoprenoid biosynthesis. Proteins placed by automatic annotation (unreviewed entries).

Sub-pathway: isopentenyl diphosphate from 1-deoxy-D-xylulose 5-phosphate
Step 2 of 6: 2-C-methyl-D-erythritol 4-phosphate cytidylyltransferase (EC 2.7.7.60). Genes: ispD (HMPREF0078_1677, C7HWM6)
  2-C-methyl-D-erythritol 4-phosphate + CTP + H(+) = 4-CDP-2-C-methyl-D-erythritol + diphosphate [RHEA:13429]
Step 3 of 6: 4-(cytidine 5'-diphospho)-2-C-methyl-D-erythritol kinase (EC 2.7.1.148). Genes: ispE (HMPREF0078_0219, C7HSH0)
  4-CDP-2-C-methyl-D-erythritol + ATP = 4-CDP-2-C-methyl-D-erythritol 2-phosphate + ADP + H(+) [RHEA:18437]
Step 4 of 6: 2-C-methyl-D-erythritol 2,4-cyclodiphosphate synthase (EC 4.6.1.12). Genes: ispF (HMPREF0078_1678, C7HWM7)
  4-CDP-2-C-methyl-D-erythritol 2-phosphate = 2-C-methyl-D-erythritol 2,4-cyclic diphosphate + CMP [RHEA:23864]
Step 5 of 6: (E)-4-hydroxy-3-methylbut-2-enyl-diphosphate synthase (flavodoxin) (EC 1.17.7.3). Genes: ispG (HMPREF0078_0321, C7HSS0)
  (2E)-4-hydroxy-3-methylbut-2-enyl diphosphate + oxidized [flavodoxin] + H2O + 2 H(+) = 2-C-methyl-D-erythritol 2,4-cyclic diphosphate + reduced [flavodoxin] [RHEA:43604]
Step 6 of 6: 4-hydroxy-3-methylbut-2-enyl diphosphate reductase (EC 1.17.7.4). Genes: ispH (HMPREF0078_0864, C7HUB3)
  dimethylallyl diphosphate + 2 oxidized [2Fe-2S]-[ferredoxin] + H2O = (2E)-4-hydroxy-3-methylbut-2-enyl diphosphate + 2 reduced [2Fe-2S]-[ferredoxin] + 2 H(+) [RHEA:24825]
  isopentenyl diphosphate + 2 oxidized [2Fe-2S]-[ferredoxin] + H2O = (2E)-4-hydroxy-3-methylbut-2-enyl diphosphate + 2 reduced [2Fe-2S]-[ferredoxin] + 2 H(+) [RHEA:24488]
